Organism: Paenalkalicoccus suaedae. Proteins placed by automatic annotation (unreviewed entries).

Sub-pathway: spermidine from putrescine
Step 1 of 1: spermidine synthase (EC 2.5.1.16). Genes: speE (FLK61_40075, A0A859FIR8)
  S-adenosyl 3-(methylsulfanyl)propylamine + putrescine = S-methyl-5'-thioadenosine + spermidine + H(+) [RHEA:12721]

Pathway: spermidine biosynthesis (amine and polyamine biosynthesis) in Paenalkalicoccus suaedae.
